Organism: Gottfriedia acidiceleris LH14, genome GCF_023115465.1 (Bacilli); 3 of 6 orthologous groups of one pathway present.

- PpsA, Phosphoenolpyruvate synthase/pyruvate phosphate dikinase (COG0574; EC 2.7.9.1;EC 2.7.9.2): MY490_RS11495 (WP_248265839.1, 870 aa)
  pyruvate + phosphate + ATP = phosphoenolpyruvate + AMP + diphosphate + H(+); pyruvate + ATP + H2O = phosphoenolpyruvate + AMP + phosphate + 2 H(+)
- PckA, Phosphoenolpyruvate carboxykinase, ATP-dependent (COG1866; EC 4.1.1.49): MY490_RS03630 (WP_248268020.1, 528 aa)
  oxaloacetate + ATP = phosphoenolpyruvate + ADP + CO2
- SuhB, Archaeal fructose-1,6-bisphosphatase (COG0483; EC 3.1.3.11): MY490_RS15430 (WP_248266495.1, 267 aa)
  beta-D-fructose 1,6-bisphosphate + H2O = beta-D-fructose 6-phosphate + phosphate
Not found in this genome: PckG (COG1274), Fbp (COG0158), FbpC (COG3855)

Pathway or system: Gluconeogenesis.
